Organism: Pontibacter ramchanderi. Proteins placed by automatic annotation (unreviewed entries).

Sub-pathway: FAD from FMN
Step 1 of 1: FAD synthase (EC 2.7.7.2); riboflavin kinase (EC 2.7.1.26). Genes: BD749_3635 (A0A2N3U7L5)
  FMN + ATP + H(+) = FAD + diphosphate [RHEA:17237]
  riboflavin + ATP = FMN + ADP + H(+) [RHEA:14357]

Pathway: FAD biosynthesis (cofactor biosynthesis) in Pontibacter ramchanderi.
